ADP-L-glycero-beta-D-manno-heptose biosynthesis in Desulfosalsimonas propionicica

Class: Nucleotide-sugar biosynthesis. Proteins placed by automatic annotation (unreviewed entries).

Sub-pathway: ADP-L-glycero-beta-D-manno-heptose from D-glycero-beta-D-manno-heptose 7-phosphate
Step 1 of 4: D-glycero-beta-D-manno-heptose-7-phosphate kinase (EC 2.7.1.167); D-glycero-beta-D-manno-heptose 1-phosphate adenylyltransferase (EC 2.7.7.70). Genes: hldE (HNR65_001124, A0A7W0HK81)
  D-glycero-beta-D-manno-heptose 7-phosphate + ATP = D-glycero-beta-D-manno-heptose 1,7-bisphosphate + ADP + H(+) [RHEA:27473]
  D-glycero-beta-D-manno-heptose 1-phosphate + ATP + H(+) = ADP-D-glycero-beta-D-manno-heptose + diphosphate [RHEA:27465]
